Organism: Fusarium venenatum. Proteins placed by automatic annotation (unreviewed entries).

Sub-pathway: thiamine diphosphate from thiamine
Step 1 of 1: thiamine diphosphokinase (EC 2.7.6.2). Genes: A0A2L2T943
  thiamine + ATP = thiamine diphosphate + AMP + H(+) [RHEA:11576]

Sub-pathway: thiamine phosphate from 4-amino-2-methyl-5-diphosphomethylpyrimidine and 4-methyl-5-(2-phosphoethyl)-thiazole
Step 1 of 1: thiamine phosphate synthase (EC 2.5.1.3); hydroxyethylthiazole kinase (EC 2.7.1.50). Genes: A0A2L2T616
  4-methyl-5-(2-phosphooxyethyl)-thiazole + 4-amino-2-methyl-5-(diphosphooxymethyl)pyrimidine + H(+) = thiamine phosphate + diphosphate [RHEA:22328]
  2-(2-carboxy-4-methylthiazol-5-yl)ethyl phosphate + 4-amino-2-methyl-5-(diphosphooxymethyl)pyrimidine + 2 H(+) = thiamine phosphate + CO2 + diphosphate [RHEA:47848]
  2-[(2R,5Z)-2-carboxy-4-methylthiazol-5(2H)-ylidene]ethyl phosphate + 4-amino-2-methyl-5-(diphosphooxymethyl)pyrimidine + 2 H(+) = thiamine phosphate + CO2 + diphosphate [RHEA:47844]
  5-(2-hydroxyethyl)-4-methylthiazole + ATP = 4-methyl-5-(2-phosphooxyethyl)-thiazole + ADP + H(+) [RHEA:24212]

Not placed at a step:
Member. Genes: A0A2L2TXL7
  N(6)-(pyridoxal phosphate)-L-lysyl-[4-amino-5-hydroxymethyl-2-methylpyrimidine phosphate synthase] + L-histidyl-[4-amino-5-hydroxymethyl-2-methylpyrimidine phosphate synthase] + 2 Fe(3+) + 4 H2O = L-lysyl-[4-amino-5-hydroxymethyl-2-methylpyrimidine phosphate synthase] + (2S)-2-amino-5-hydroxy-4-oxopentanoyl-[4-amino-5-hydroxymethyl-2-methylpyrimidine phosphate synthase] + 4-amino-2-methyl-5-(phosphooxymethyl)pyrimidine + 3-oxopropanoate + 2 Fe(2+) + 2 H(+) [RHEA:65756]

Pathway: thiamine diphosphate biosynthesis (cofactor biosynthesis) in Fusarium venenatum.
